Lyases: carbon-sulfur lyases (EC 4.4) in the metabolic network rhea_METJA of Methanocaldococcus jannaschii (strain ATCC 43067 / DSM 2661 / JAL-1 / JCM 10045 / NBRC 100440) (Methanococcus jannaschii)

- phosphosulfolactate synthase: (2R)-O-phospho-3-sulfolactate <=> H(+) + sulfite + phosphoenolpyruvate [generic compartment 1]. Genes: comA. EC 4.4.1.19
- L-cysteine desulfidase: hydrogen sulfide + H(+) + pyruvate + NH4(+) <=> L-cysteine + H2O [generic compartment 1]. Genes: MJ_RS05505. EC 4.4.1.28
